Organism: Pseudoclavibacter caeni. Proteins placed by automatic annotation (unreviewed entries).

Member: cytochrome-c oxidase (EC 7.1.1.9). Genes: ctaD (F8O02_03685, A0A7C8FQR6)
  4 Fe(II)-[cytochrome c] + O2 + 8 H(+)(in) = 4 Fe(III)-[cytochrome c] + 2 H2O + 4 H(+)(out) [RHEA:11436]

Pathway: oxidative phosphorylation (energy metabolism) in Pseudoclavibacter caeni.
